A KEGG organism pathway
Organism: Trichlorobacter lovleyi (Prokaryotes > Bacteria > Thermodesulfobacteriota > Trichlorobacter)
The steps and any description are KEGG's general ones. This genome's genes are matched to them by orthology.

Genes:
  Glov_2462: NUDIX hydrolase [K03426; EC 3.6.1.22]
  Glov_1624: isocitrate dehydrogenase, NADP-dependent [K00031; EC 1.1.1.42]

Name of this pathway: Peroxisome - Trichlorobacter lovleyi
KEGG pathway glo04146
Class: Cellular Processes > Transport and catabolism
